MapMan bin: Multi-process regulation > Programmed Cell Death (PCD) system > vacuole-mediated cell death
Species: Setaria italica
Database: MapMan bin assignment (PLAZA 5.0)
Identifier: 27.2.4
Parent bin: Multi-process regulation > Programmed Cell Death (PCD) system
Child terms with annotated genes: Multi-process regulation > Programmed Cell Death (PCD) system > vacuole-mediated cell death > cysteine proteinase (VPE) (4); Multi-process regulation > Programmed Cell Death (PCD) system > vacuole-mediated cell death > metacaspase-like regulator (MCP1) (6); Multi-process regulation > Programmed Cell Death (PCD) system > vacuole-mediated cell death > metacaspase-like regulator (MCP2) (5); Multi-process regulation > Programmed Cell Death (PCD) system > vacuole-mediated cell death > cysteine protease (XCP) (3)

Multi-process regulation > Programmed Cell Death (PCD) system > vacuole-mediated cell death > cysteine proteinase (VPE) (4):
Seita.1G252200, Seita.3G120900, Seita.5G201900, Seita.7G182300

Multi-process regulation > Programmed Cell Death (PCD) system > vacuole-mediated cell death > metacaspase-like regulator (MCP1) (6):
Seita.9G317700 Seita.9G379400 Seita.9G379600 Seita.9G379700 Seita.9G379800 Seita.9G379900

Multi-process regulation > Programmed Cell Death (PCD) system > vacuole-mediated cell death > metacaspase-like regulator (MCP2) (5):
- Seita.3G192300
- Seita.3G192500
- Seita.5G348900
- Seita.7G311600
- Seita.8G003100

Multi-process regulation > Programmed Cell Death (PCD) system > vacuole-mediated cell death > cysteine protease (XCP) (3):
- Seita.1G295700
- Seita.5G467700
- Seita.3G067600
